Organism: Eragrostis curvula
Source: MapMan bin assignment (PLAZA 5.0)

Genes assigned to this bin (1):
- EJB05_39074

MapMan bin: Protein homeostasis > protein repair > protein-L-isoaspartate methyltransferase
Identifier: 19.5.1
Parent bin: Protein homeostasis > protein repair
